Prephenate biosynthesis in Thauera aromatica K172

Class: Metabolic intermediate biosynthesis. Proteins placed by automatic annotation (unreviewed entries).

Sub-pathway: prephenate from chorismate
Step 1 of 1: chorismate mutase (EC 5.4.99.5); prephenate dehydratase (EC 4.2.1.51). Genes: Tharo_1207 (A0A2R4BLE6)
  chorismate = prephenate [RHEA:13897]
  prephenate + H(+) = 3-phenylpyruvate + CO2 + H2O [RHEA:21648]
